Organism: [Clostridium] asparagiforme DSM 15981. Proteins placed by automatic annotation (unreviewed entries).

Member: aldose 1-epimerase (EC 5.1.3.3). Genes: CLOSTASPAR_02670 (C0D088), CLOSTASPAR_05281 (C0D7N4)
  alpha-D-glucose = beta-D-glucose [RHEA:10264]

Pathway: hexose metabolism (carbohydrate metabolism) in [Clostridium] asparagiforme DSM 15981.
